Carbohydrate-active enzymes of one genome, by CAZy family (locus or protein name [GenBank protein]).
Glycoside Hydrolases (GH) in 47 proteins; GlycosylTransferases (GT) in 52 proteins; Polysaccharide Lyases (PL) in 2 proteins; Carbohydrate Esterases (CE) in 3 proteins; Carbohydrate-Binding Modules (CBM) in 11 proteins

GH1 (2): VO01_11885 [AJW80558.1]; VO01_10455 [AJW79501.1]
GH2 (2): VO01_01635 [AJW78008.1]; VO01_09795 [AJW79382.1]
GH3 (3): VO01_16030 [AJW80741.1]; VO01_01340 [AJW80347.1]; VO01_16005 [AJW80737.1]
GH4 (1): VO01_01600 [AJW78002.1]
GH5+CBM2 (1): VO01_11370 [AJW79649.1]
GH5+CBM2+CBM63 (1): VO01_15470 [AJW80648.1]
GH10 (1): VO01_12175 [AJW79781.1]
GH13 (7): VO01_06090 [AJW80440.1]; VO01_11165 [AJW79618.1]; VO01_12975 [AJW79914.1]; VO01_07805 [AJW79045.1]; VO01_14390 [AJW80148.1]; VO01_02395 [AJW78125.1]; VO01_06260 [AJW78786.1]
GH15 (2): VO01_12145 [AJW79775.1]; VO01_04225 [AJW78442.1]
GH18 (1): VO01_00500 [AJW77833.1]
GH26 (3): VO01_13850 [AJW80061.1]; VO01_13855 [AJW80062.1]; VO01_10475 [AJW79505.1]
GH28 (1): VO01_14785 [AJW80211.1]
GH32 (1): VO01_02820 [AJW78197.1]
GH35 (1): VO01_13895 [AJW80067.1]
GH36 (1): VO01_01435 [AJW77974.1]
GH38 (2): VO01_05240 [AJW78610.1]; VO01_01595 [AJW78001.1]
GH43+CBM13+CBM13 (1): VO01_15905 [AJW80772.1]
GH51 (2): VO01_11330 [AJW79641.1]; VO01_01405 [AJW77969.1]
GH95 (1): VO01_01220 (fragment) [AJW77941.1]
GH114 (1): VO01_02100 [AJW78078.1]
GH127 (2): VO01_15895 [AJW80718.1]; VO01_12385 [AJW79815.1]
GH146 (1): VO01_01645 [AJW78010.1]
GH184 (2): VO01_15415 [AJW80639.1]; VO01_13955 [AJW80079.1]
GT1 (4): VO01_00720 [AJW77864.1]; VO01_01835 [AJW78037.1]; VO01_00940 [AJW77898.1]; VO01_02250 [AJW78102.1]
GT2 (12): VO01_09640 [AJW79352.1]; VO01_03960 [AJW78395.1]; VO01_07170 [AJW80462.1]; VO01_10490 [AJW79508.1]; VO01_03940 [AJW78392.1]; VO01_10685 [AJW79540.1]; VO01_03970 [AJW78397.1]; VO01_10825 [AJW79562.1]; VO01_05690 [AJW78688.1]; VO01_03955 [AJW78394.1]; VO01_05335 [AJW78628.1]; VO01_03945 [AJW80400.1]
GT2+GT2 (1): VO01_12190 [AJW80566.1]
GT4 (15): VO01_15230 [AJW80288.1]; VO01_03895 [AJW78383.1]; VO01_03720 [AJW78350.1]; VO01_07120 [AJW78928.1]; VO01_07145 [AJW78932.1]; VO01_07825 [AJW79049.1]; VO01_12250 [AJW79791.1]; VO01_01100 [AJW77926.1]; VO01_03290 [AJW78278.1]; VO01_03370 [AJW78293.1]; VO01_13815 [AJW80054.1]; VO01_03295 [AJW78279.1]; VO01_02245 [AJW78101.1]; VO01_07795 [AJW79043.1]; VO01_12260 [AJW79793.1]
GT9 (3): VO01_13805 (fragment) [AJW80052.1]; VO01_13760 [AJW80045.1]; VO01_13865 [AJW80063.1]
GT14 (1): VO01_03390 (fragment) [AJW78295.1]
GT20 (1): VO01_04290 [AJW78454.1]
GT28 (1): VO01_08575 [AJW79173.1]
GT35 (1): VO01_06095 [AJW78758.1]
GT39 (1): VO01_11180 [AJW79620.1]
GT51 (2): VO01_11680 [AJW79696.1]; VO01_11705 [AJW79700.1]
GT83 (2): VO01_12215 (fragment) [AJW79785.1]; VO01_10955 [AJW79584.1]
GT94 (1): VO01_12185 [AJW80565.1]
GT119 (2): VO01_08580 [AJW79174.1]; VO01_00105 [AJW80314.1]
GTnc (5): VO01_04015 [AJW78405.1]; VO01_13810 [AJW80053.1]; VO01_03515 [AJW78316.1]; VO01_05345 [AJW78630.1]; VO01_07160 [AJW78935.1]
PL3 (1): VO01_16110 [AJW80754.1]
PL11 (1): VO01_01805 [AJW80358.1]
CE7 (1): VO01_00960 [AJW77902.1]
CE14 (2): VO01_10120 [AJW79443.1]; VO01_10415 [AJW80521.1]
CBM22+GH10 (1): VO01_07515 [AJW78997.1]
CBM48+GH13 (5): VO01_06255 [AJW78785.1]; VO01_03605 [AJW78332.1]; VO01_06085 [AJW80439.1]; VO01_06105 [AJW78760.1]; VO01_06265 [AJW78787.1]
CBM50+CBM50+CBM50+GH184 (1): VO01_08640 [AJW80491.1]

The entry described above is Clavibacter michiganensis subsp. insidiosus R1-1.